stress > biotic > PR-proteins > PR6 (proteinase inhibitors) > trypsin inhibitor;stress > biotic > PR-proteins > PR6 (proteinase inhibitors)
Chlamydomonas reinhardtii, MapMan bin assignment (MapMan 3, JGI v5.5)

Parent bin: stress > biotic > PR-proteins > PR6 (proteinase inhibitors) > trypsin inhibitor;stress > biotic > PR-proteins

Genes assigned to this bin (1):
- CHLRE_08g364300v5 (uncharacterized protein)
